L-leucine degradation in Colletotrichum spinosum

Class: Amino-acid degradation. Proteins placed by automatic annotation (unreviewed entries).

Sub-pathway: (S)-3-hydroxy-3-methylglutaryl-CoA from 3-isovaleryl-CoA
Step 2 of 3: methylcrotonoyl-CoA carboxylase (EC 6.4.1.4). Genes: C8035_v009648 (A0A4R8QA05)
  3-methylbut-2-enoyl-CoA + hydrogencarbonate + ATP = 3-methyl-(2E)-glutaconyl-CoA + ADP + phosphate + H(+) [RHEA:13589]
